Phosphatidylglycerol biosynthesis in Mediterraneibacter butyricigenes

Class: Phospholipid metabolism. Proteins placed by automatic annotation (unreviewed entries).

Sub-pathway: phosphatidylglycerol from CDP-diacylglycerol
Step 1 of 2: CDP-diacylglycerol--glycerol-3-phosphate 1-phosphatidyltransferase (EC 2.7.8.5). Genes: pgsA (KGMB01110_02150, A0A391P7W4)
  a CDP-1,2-diacyl-sn-glycerol + sn-glycerol 3-phosphate = a 1,2-diacyl-sn-glycero-3-phospho-(1'-sn-glycero-3'-phosphate) + CMP + H(+) [RHEA:12593]
